# External stimuli response > temperature > heat response > monogalactosyldiacylglycerol lipase (HIL1)

Organism: Daucus carota
Source: MapMan bin assignment (PLAZA 5.0)

Genes assigned to this bin (1):
- DCAR_024304

Identifier: 26.4.2.2
Parent bin: External stimuli response > temperature > heat response
